Organism: Sebaldella termitidis ATCC 33386, genome GCF_000024405.1 (Fusobacteriota); 7 of 11 orthologous groups of one pathway present.

- Gdh, Glucose 1-dehydrogenase (COG1063; EC 1.1.1.47): STERM_RS00205 (WP_012859529.1, 341 aa), STERM_RS07490 (WP_012860982.1, 356 aa), STERM_RS09815 (WP_012861445.1, 410 aa), STERM_RS15540 (WP_012862576.1, 351 aa), STERM_RS15550 (WP_012862578.1, 342 aa), STERM_RS15880 (WP_012862642.1, 347 aa), STERM_RS15890 (WP_012862644.1, 358 aa), STERM_RS16710 (WP_012862805.1, 345 aa), STERM_RS16810 (WP_012862826.1, 348 aa)
- GntF, Gluconate kinase (COG1070; EC 2.7.1.12): STERM_RS14960 (WP_012862462.1, 489 aa), STERM_RS15555 (WP_012862579.1, 502 aa), STERM_RS18785 (WP_012863202.1, 485 aa)
- Gad, Gluconate dehydratase (COG4948; EC 4.2.1.39): STERM_RS01105 (WP_012859702.1, 381 aa), STERM_RS04820 (WP_012860441.1, 399 aa)
- CutA, Glyceraldehyde dehydrogenase large chain (COG1529; EC 1.2.99.8): STERM_RS08225 (WP_012861127.1, 858 aa), STERM_RS13170 (WP_012862120.1, 763 aa), STERM_RS16130 (WP_012862693.1, 913 aa)
- CutB, Glyceraldehyde dehydrogenase medium chain (COG1319; EC 1.2.99.8): STERM_RS13165 (WP_012862119.1, 290 aa)
- CutC, Glyceraldehyde dehydrogenase small chain (COG2080; EC 1.2.99.8): STERM_RS08225 (WP_012861127.1, 858 aa), STERM_RS13160 (WP_012862118.1, 157 aa), STERM_RS16130 (WP_012862693.1, 913 aa)
- GarK, Glycerate 2-kinase (COG1929; EC 2.7.1.165): STERM_RS17795 (WP_012863018.1, 381 aa)
Not found in this genome: Gld (COG2303), Gnl (COG3386), GntK (COG3265), GckA (COG2379)

Pathway or system: Non-phosphorylated Entner-Doudoroff pathway.
